A KEGG organism pathway
Organism: Modestobacter sp. L9-4 (Prokaryotes > Bacteria > Actinomycetota > Modestobacter)
Projected from a reference pathway through KEGG orthologs, so not all of it need apply to this organism.
Only part of this genome's gene assignments is listed here.

[Reaction sequence 1]
1. L-Glutamate => N-Acetyl-L-glutamate. Acetyl-CoA + L-Glutamate <=> CoA + N-Acetyl-L-glutamate (R00259, EC 2.3.1.1). Catalysed by glutamate N-acetyltransferase / amino-acid N-acetyltransferase: argJ (KUM42_19970).
2. N-Acetyl-L-glutamate => N-Acetyl-L-glutamate 5-phosphate. ATP + N-Acetyl-L-glutamate <=> ADP + N-Acetyl-L-glutamate 5-phosphate (R02649, EC 2.7.2.8). Catalysed by acetylglutamate kinase: argB (KUM42_19975).
3. N-Acetyl-L-glutamate 5-phosphate => N-Acetyl-L-glutamate 5-semialdehyde. N-Acetyl-L-glutamate 5-semialdehyde + Orthophosphate + NADP+ <=> N-Acetyl-L-glutamate 5-phosphate + NADPH + H+ (R03443, EC 1.2.1.38). Catalysed by N-acetyl-gamma-glutamyl-phosphate reductase: argC (KUM42_19965).
4. N-Acetyl-L-glutamate 5-semialdehyde => N-Acetylornithine. N-Acetylornithine + 2-Oxoglutarate <=> N-Acetyl-L-glutamate 5-semialdehyde + L-Glutamate (R02283, EC 2.6.1.11). Catalysed by acetylornithine/N-succinyldiaminopimelate aminotransferase: KUM42_19980.
5. N-Acetylornithine <=> L-Ornithine. N-Acetylornithine + L-Glutamate <=> L-Ornithine + N-Acetyl-L-glutamate (R02282, EC 2.3.1.35). Catalysed by glutamate N-acetyltransferase / amino-acid N-acetyltransferase: argJ.

[Reaction sequence 2]
1. Carbamoyl phosphate + L-Ornithine => L-Citrulline. Carbamoyl phosphate + L-Ornithine <=> Orthophosphate + L-Citrulline (R01398, EC 2.1.3.3). Catalysed by ornithine carbamoyltransferase: argF (KUM42_19985).
2. L-Citrulline + L-Aspartate => N-(L-Arginino)succinate. ATP + L-Citrulline + L-Aspartate <=> AMP + Diphosphate + N-(L-Arginino)succinate (R01954, EC 6.3.4.5). Catalysed by argininosuccinate synthase: argG (KUM42_10860).
3. N-(L-Arginino)succinate => L-Arginine + Fumarate. N-(L-Arginino)succinate <=> Fumarate + L-Arginine (R01086, EC 4.3.2.1). Catalysed by argininosuccinate lyase: argH (KUM42_19995).

[Reaction sequence 3 (genes listed for only part of it)]
1. Ammonia => L-Glutamine. ATP + L-Glutamate + Ammonia <=> ADP + Orthophosphate + L-Glutamine (R00253, EC 6.3.1.2). Catalysed by glutamine synthetase: glnA (KUM42_18045).
2. L-Glutamine => Carbamoyl phosphate. 2 ATP + L-Glutamine + HCO3- + H2O <=> 2 ADP + Orthophosphate + L-Glutamate + Carbamoyl phosphate (R00575, EC 6.3.5.5). Catalysed by carbamoyl-phosphate synthase large subunit: carB (KUM42_19300); carbamoyl-phosphate synthase small subunit: carA (KUM42_19295).
3. Carbamoyl phosphate => L-Citrulline. Reaction R01398 (argF), as in step 1 of reaction sequence 2.
4. L-Citrulline => N-(L-Arginino)succinate. Reaction R01954 (argG), as in step 2 of reaction sequence 2.
5. N-(L-Arginino)succinate => L-Arginine. Reaction R01086 (argH), as in step 3 of reaction sequence 2.
6. L-Arginine => CO2 + Ammonia. Reaction R13308.

[Further reactions]
  L-Glutamate <=> Ammonia. L-Glutamate + NAD+ + H2O <=> 2-Oxoglutarate + Ammonia + NADH + H+ (R00243, EC 1.4.1.2). Catalysed by glutamate dehydrogenase: KUM42_09860.
  L-Glutamine => Ammonia. L-Glutamine + H2O <=> L-Glutamate + Ammonia (R00256, EC 3.5.1.2, 6.3.5.5). Catalysed by carbamoyl-phosphate synthase large subunit: carB; carbamoyl-phosphate synthase small subunit: carA; phosphoribosylformylglycinamidine synthase subunit PurQ / glutaminase: purQ (KUM42_08465).
  Urea => Ammonia + HCO3-. Urea + 2 H2O <=> HCO3- + 2 Ammonia (R13420, EC 3.5.1.5). Catalysed by urease subunit beta: KUM42_11195; urease subunit gamma: KUM42_11190.

The pathway described above: Arginine biosynthesis - Modestobacter sp. L9-4
KEGG pathway mom00220
Class: Metabolism > Amino acid metabolism

[Modules complete in this genome]
  Ornithine biosynthesis, glutamate => ornithine (M00028)
  Arginine biosynthesis, ornithine => arginine (M00844)
